Organism: Hordeum vulgare
Source: MapMan bin assignment (PLAZA 5.0)

Genes assigned to this bin (2):
- Horvu_MOREX_6H01G040000
- Horvu_MOREX_2H01G305000

MapMan bin: RNA processing > pre-mRNA splicing > U2-type-intron-specific major spliceosome > U1 small nuclear ribonucleoprotein particle (snRNP) > accessory protein activities > pre-mRNA-processing protein (PRP39)
Identifier: 16.2.1.1.5.3
Parent bin: RNA processing > pre-mRNA splicing > U2-type-intron-specific major spliceosome > U1 small nuclear ribonucleoprotein particle (snRNP) > accessory protein activities
